A KEGG organism pathway
Organism: Opacimonas immobilis (Prokaryotes > Bacteria > other Gammaproteobacteria > Opacimonas)
Genes are placed on KEGG's reference pathway by orthology. The organism may not use every step.
Only part of this genome's gene assignments is listed here.

Reactions:
- 3-Oxo-OPC8-CoA => OPC6-CoA. OPC6-CoA + Acetyl-CoA <=> CoA + 3-Oxo-OPC8-CoA (R07891, EC 2.3.1.16). Catalysed by acetyl-CoA acyltransferase: fadA (ACM613_04945), fadI (ACM613_07290).
- 3-Oxo-OPC6-CoA => OPC4-CoA. OPC4-CoA + Acetyl-CoA <=> CoA + 3-Oxo-OPC6-CoA (R07895, EC 2.3.1.16). Catalysed by acetyl-CoA acyltransferase: fadA, fadI.
- 3-Oxo-OPC4-CoA => (+)-7-Isojasmonic acid CoA. (+)-7-Isojasmonic acid CoA + Acetyl-CoA <=> CoA + 3-Oxo-OPC4-CoA (R07899, EC 2.3.1.16). Catalysed by acetyl-CoA acyltransferase: fadA, fadI.

Name of this pathway: alpha-Linolenic acid metabolism - Opacimonas immobilis
KEGG pathway oim00592
Class: Metabolism > Lipid metabolism
